Reactions with no subsystem in Methyloceanibacter marginalis R 67177
Subsystem of EMBL GEMs Methyloceanibacter marginalis R 67177, a genome-scale metabolic model of Methyloceanibacter marginalis R 67177. It holds 7 reactions and 5 genes.

reaction | equation | compartment | EC | gene rule | PMID
GRXR: Glutaredoxin reductase | Glutaredoxin (oxidized) + 2 Reduced glutathione → Glutaredoxin (reduced) + Oxidized glutathione | cytosol | 1.8.4.2 | WP_069625130.1 or WP_083238363.1 | -
HACD1_2: 3 hydroxyacyl CoA dehydrogenase  acetoacetyl CoA | Acetoacetyl-CoA + H+ + NADH ⇌ NAD+ + S 3 Hydroxybutyryl CoA | cytosol | - | WP_083238135.1 | -
ECOAH1_2: 3 hydroxyacyl CoA dehydratase  3 hydroxybutanoyl CoA | S 3 Hydroxybutyryl CoA ⇌ Crotonoyl-CoA + H2O | cytosol | - | - | -
HHDDI_1: 2-hydroxyhepta-2,4-diene-1,7-dioate isomerase | 2-Hydroxyhepta-2-4-dienedioate ⇌ 2-Oxohept-3-ene-1,7-dioate | cytosol | - | - | -
ICH: IMP cyclohydrolase | 5-Formamido-1-(5-phospho-D-ribosyl)imidazole-4-carboxamide → H2O + IMP | cytosol | 3.5.4.10 | WP_083237988.1 | -
PGK_1: Phosphoglycerate kinase | 3-Phospho-D-glyceroyl phosphate + ADP ⇌ 3-Phospho-D-glycerate + ATP | cytosol | - | WP_069623071.1 | -
Growth: Biomass reaction | 0.000215957 10-Formyltetrahydrofolate + 0.497466 L-Alanine + 0.000215957 S-Adenosyl-L-methionine + 0.286451 L-Arginine + 0.233442 L-Asparagine + 0.233442 L-Aspartate + 52.4155 ATP + 0.00504062 Calcium + 0.00504062 Chloride + 0.000557809 CoA + 9.68419e-05 Co2+ + 0.129292 CTP + 0.000686609 Cu2+ + 0.0886878 L-Cysteine + 0.0253397 DATP + 0.0261638 DCTP + 0.0261638 DGTP + 0.0253397 DTTP + 0.000215957 FAD + 0.00650293 Fe2+ + 0.00756142 Fe3+ + 0.254849 L-Glutamine + 0.254849 L-Glutamate + 0.59329 Glycine + 0.208303 GTP + 47.0666 H2O + 0.0917461 L-Histidine + 0.281354 L-Isoleucine + 0.189029 Potassium + 0.436303 L-Leucine + 0.332324 L-Lysine + 0.148832 L-Methionine + 0.00840103 Magnesium + 0.000215957 5,10-Methylenetetrahydrofolate + 0.000669178 Mn2+ + 9.68419e-05 Menaquinol 8 + 0.00177318 NAD+ + 0.000432883 NADP+ + 0.179414 L-Phenylalanine + 0.214074 L-Proline + 0.000215957 Pyridoxal 5'-phosphate + 0.000215957 Riboflavin + 0.208977 L-Serine + 0.004201 Sulfate + 0.000215957 5,6,7,8-Tetrahydrofolate + 0.000215957 Thiamine diphosphate + 0.245675 L-Threonine + 0.0550478 L-Tryptophan + 0.133541 L-Tyrosine + 0.0968419 Undecaprenyl-diphospho-N-acetylmuramoyl-(N-acetylglucosamine)-L-ala-D-glu-meso-2,6-diaminopimeloyl-D-ala-D-ala + 0.139553 UTP + 0.409798 L-Valine + 0.000330231 Zinc → 52.2462 ADP + 52.2462 H+ + 52.242 Phosphate + 0.749462 Diphosphate | cytosol | - | - | -